Organism: Emergomyces pasteurianus Ep9510. Proteins placed by automatic annotation (unreviewed entries).

Other members. Genes: AJ78_07807 (A0A1J9P4W0)

Pathway: protein lipoylation via exogenous pathway (protein modification) in Emergomyces pasteurianus Ep9510.
